Isoprenoid biosynthesis in Rahnella aceris Y9602

Genome GCF_000187705.1 (Gammaproteobacteria); 13 of 18 orthologous groups present.

- GlpA, Glycerol-3-phosphate dehydrogenase (COG0578; EC 1.1.5.3): RAHAQ_RS01025 (WP_013573555.1, 503 aa)
- GpsA, Glycerol-3-phosphate dehydrogenase (COG0240; EC 1.1.1.94): RAHAQ_RS21605 (WP_013577601.1, 339 aa)
- DAK1, Dihydroxyacetone kinase (COG2376; EC 2.7.1.29;EC 2.7.1.121): RAHAQ_RS19125 (WP_013577128.1, 550 aa)
- GldA, Glycerol dehydrogenase (COG0371; EC 1.1.1.6): RAHAQ_RS09705 (WP_013575258.1, 365 aa), RAHAQ_RS10790 (WP_013575479.1, 361 aa), RAHAQ_RS11995 (WP_013575721.1, 362 aa), RAHAQ_RS22305 (WP_013577733.1, 360 aa)
- Idi, Isopentenyldiphosphate isomerase (COG1443; EC 5.3.3.2): RAHAQ_RS06290 (WP_013574572.1, 210 aa), RAHAQ_RS23110 (WP_013577899.1, 177 aa)
- LldD, Isopentenyl-diphosphate delta-isomerase (COG1304; EC 5.3.3.2): RAHAQ_RS10785 (WP_013575478.1, 383 aa), RAHAQ_RS24185 (WP_013578113.1, 387 aa)
- Dxr, 1-deoxy-D-xylulose 5-phosphate reductoisomerase (COG0743; EC 1.1.1.267): RAHAQ_RS04350 (WP_013574197.1, 398 aa)
- IspA, Geranylgeranyl pyrophosphate synthase (COG0142; EC 2.5.1.10): RAHAQ_RS02335 (WP_013573803.1, 323 aa), RAHAQ_RS16735 (WP_013576658.1, 309 aa)
- IspD, 2-C-methyl-D-erythritol 4-phosphate cytidylyltransferase (COG1211; EC 2.7.7.60): RAHAQ_RS03385 (WP_013574013.1, 239 aa)
- IspE, 4-diphosphocytidyl-2-C-methyl-D-erythritol 2-phosphate synthase (COG1947; EC 2.7.1.148): RAHAQ_RS11345 (WP_013575590.1, 287 aa)
- IspF, 2-C-methyl-D-erythritol 2,4-cyclodiphosphate synthase (COG0245; EC 4.6.1.12): RAHAQ_RS03390 (WP_013574014.1, 157 aa)
- IspG, 4-hydroxy-3-methylbut-2-enyl diphosphate synthase IspG/GcpE (COG0821; EC 1.17.7.1;EC 1.17.7.3): RAHAQ_RS05255 (WP_013574371.1, 373 aa)
- IspH, 4-Hydroxy-3-methylbut-2-enyl diphosphate reductase IspH (COG0761; EC 1.17.7.4): RAHAQ_RS18775 (WP_013577059.1, 317 aa)
Not found in this genome: PksG (COG3425), HMG1 (COG1257), ERG12 (COG1577), ERG8 (COG3890), MVD1 (COG3407)
